Lipid metabolism > phytosterol metabolism > phytosterol glycosylation > UDP-glucose:sterol glucosyltransferase
Lotus japonicus, MapMan bin assignment (MapMan store resource 543)

Identifier: 5.5.3.1
Parent bin: Lipid metabolism > phytosterol metabolism > phytosterol glycosylation

Genes assigned to this bin (4):
- lotjagi1g1v0482800
- lotjagi2g1v0129300
- lotjagi3g1v0231400
- lotjagi5g1v0290100
